# Phosphotransferase system (PTS) - Brachyspira hyodysenteriae ATCC 27164
KEGG pathway bhd02060
Organism: Brachyspira hyodysenteriae ATCC 27164 (Prokaryotes > Bacteria > Spirochaetota > Brachyspira)
The steps and any description are KEGG's general ones. This genome's genes are matched to them by orthology.
Class: Environmental Information Processing > Membrane transport

The phosphoenolpyruvate (PEP)-dependent phosphotransferase system (PTS) is a major mechanism used by bacteria for uptake of carbohydrates, particularly hexoses, hexitols, and disaccharides, where the source of energy is from PEP. The PTS consists of two general components, enzyme I (EI) and histidine phosphocarrier protein (HPr), and of membrane-bound sugar specific permeases (enzymes II). Each enzyme II (EII) complex consists of one or two hydrophobic integral membrane domains (domains C and D) and two hydrophilic domains (domains A and B). EII complexes may exist as distinct proteins or as a single multidomain protein. The PTS catalyzes the uptake of carbohydrates and their conversion into their respective phosphoesters during transport. There are four successive phosphoryl transfers in the PTS. Initial autophosphorylation of EI, using PEP as a substrate, is followed by transfer of the phosphoryl group from EI to HPr. EIIA catalyzes the self-phosphoryl transfer from HPr after which the phosphoryl group is transferred to histidine or cysteine residues of EIIB. The sugar is transported through the membrane-bound EIIC and is phosphorylated by the appropriate sugar-specific EIIB.

Interactions and regulation (reference wiring, genes placed by orthology):
  Key: -> activation, -| inhibition, => induced expression, =| repressed expression, --- binding, -+- dissociation, ..> indirect effect, -/- lost interaction, ... state change.
  BHYOB78_09000 [ptsI]/BHYOB78_03165 [ptsI] -> BHYOB78_00885 [ptsH]/BHYOB78_03665 [ptsH]/BHYOB78_09005 [ptsH] (phosphorylation)
  BHYOB78_00885 [ptsH]/BHYOB78_03665 [ptsH]/BHYOB78_09005 [ptsH] -> BHYOB78_01625 [crr]; BHYOB78_02605 [scrA]; BHYOB78_10680 [bglF]; the complex of BHYOB78_00640 [treB] + BHYOB78_01625 [crr]; the complex of BHYOB78_03680 [celB] + BHYOB78_03675 [celA] + BHYOB78_03690 [celC]; BHYOB78_09215 [cmtB]; the complex of BHYOB78_07265 [manZ] + BHYOB78_07260 [manY] + BHYOB78_06625 [manXa]/BHYOB78_07290 [manXa]/BHYOB78_07270 [manX]; the complex of BHYOB78_09210 [ulaC] + BHYOB78_13200 [ulaB]; BHYOB78_05140 [ptsG] (phosphorylation)
  BHYOB78_01625 [crr] is linked to D-Glucose 6-phosphate (relation type not given)
  The complex of BHYOB78_07265 [manZ] + BHYOB78_07260 [manY] + BHYOB78_06625 [manXa]/BHYOB78_07290 [manXa]/BHYOB78_07270 [manX] is linked to D-Mannose 6-phosphate (relation type not given)
  BHYOB78_05140 [ptsG] is linked to D-Glucose 6-phosphate (relation type not given)
  BHYOB78_01625 [crr] is linked to Maltose 6'-phosphate/D-Glucose 6-phosphate (relation type not given)
  BHYOB78_10680 [bglF] is linked to Arbutin 6-phosphate/Salicin 6-phosphate (relation type not given)
  BHYOB78_02605 [scrA] is linked to Sucrose 6-phosphate (relation type not given)
  BHYOB78_01625 [crr] is linked to Arbutin 6-phosphate/Salicin 6-phosphate/6-Phospho-beta-D-glucosyl-(1,4)-D-glucose (relation type not given)
  BHYOB78_01625 [crr] is linked to N-Acetylmuramic acid 6-phosphate (relation type not given)
  The complex of BHYOB78_00640 [treB] + BHYOB78_01625 [crr] is linked to alpha,alpha'-Trehalose 6-phosphate (relation type not given)
  BHYOB78_09215 [cmtB] is linked to D-Mannitol 1-phosphate (relation type not given)
  The complex of BHYOB78_09210 [ulaC] + BHYOB78_13200 [ulaB] is linked to L-Ascorbate 6-phosphate (relation type not given)
  The complex of BHYOB78_03680 [celB] + BHYOB78_03675 [celA] + BHYOB78_03690 [celC] is linked to N,N'-Diacetylchitobiose 6'-phosphate/6-Phospho-beta-D-glucosyl-(1,4)-D-glucose (relation type not given)
  BHYOB78_09000 [ptsI]/BHYOB78_03165 [ptsI] -> BHYOB78_04030 [fruB] group (BHYOB78_04030 [fruB], BHYOB78_00885 [ptsH], BHYOB78_03665 [ptsH], BHYOB78_09005 [ptsH]) (phosphorylation)
  BHYOB78_04030 [fruB] group -> BHYOB78_07215 [fruA] group (BHYOB78_07215 [fruA], BHYOB78_10980 [fruA], BHYOB78_07210 [fruB], BHYOB78_07200 [fruB]) (phosphorylation)
  D-Glucose is linked to BHYOB78_01625 [crr] (relation type not given)
  D-Mannose is linked to the complex of BHYOB78_07265 [manZ] + BHYOB78_07260 [manY] + BHYOB78_06625 [manXa]/BHYOB78_07290 [manXa]/BHYOB78_07270 [manX] (relation type not given)
  BHYOB78_10985 [fruK]/BHYOB78_08405 [fruK] is linked to beta-D-Fructose 1,6-bisphosphate (relation type not given)
  Maltose/D-Glucose is linked to BHYOB78_01625 [crr] (relation type not given)
  D-Glucose/D-Glucoside is linked to BHYOB78_05140 [ptsG] (relation type not given)
  Sucrose is linked to BHYOB78_02605 [scrA] (relation type not given)
  Arbutin/Salicin is linked to BHYOB78_10680 [bglF] (relation type not given)
  Arbutin/Salicin/Cellobiose is linked to BHYOB78_01625 [crr] (relation type not given)
  Nitrogen is linked to BHYOB78_06700 [ptsN]/BHYOB78_02490 [ptsN]/BHYOB78_04095 [ptsN] (relation type not given)
  alpha,alpha-Trehalose is linked to the complex of BHYOB78_00640 [treB] + BHYOB78_01625 [crr] (relation type not given)
  N-Acetylmuramate is linked to BHYOB78_01625 [crr] (relation type not given)
  Mannitol is linked to BHYOB78_09215 [cmtB] (relation type not given)
  Ascorbate is linked to the complex of BHYOB78_09210 [ulaC] + BHYOB78_13200 [ulaB] (relation type not given)
  Cellobiose/Chitobiose is linked to the complex of BHYOB78_03680 [celB] + BHYOB78_03675 [celA] + BHYOB78_03690 [celC] (relation type not given)

Genes:
  BHYOB78_09000: phosphoenolpyruvate--protein phosphotransferase [K08483; EC 2.7.3.9]
  BHYOB78_03165: phosphoenolpyruvate--protein phosphotransferase [K08483; EC 2.7.3.9]
  BHYOB78_00885: phosphocarrier protein HPr [K02784]
  BHYOB78_03665: PTS sugar transporter subunit IIBC [K02784]
  BHYOB78_09005: phosphocarrier protein HPr [K02784]
  BHYOB78_05140: PTS glucose transporter subunit IIA [K20118; EC 2.7.1.199]
  BHYOB78_01625: PTS sugar transporter subunit IIA [K02777; EC 2.7.1.-]
  BHYOB78_02605: PTS sugar transporter subunit IIA [K02810; EC 2.7.1.211]
  BHYOB78_10680: PTS beta-glucoside transporter subunit IIABC [K02757; EC 2.7.1.-]
  BHYOB78_00640: hypothetical protein [K02819; EC 2.7.1.201]
  BHYOB78_09215: PTS sugar transporter subunit IIA [K02798; EC 2.7.1.197]
  BHYOB78_03690: PTS cellobiose transporter subunit IIA [K02759; EC 2.7.1.196, 2.7.1.205]
  BHYOB78_03675: PTS sugar transporter subunit IIB [K02760; EC 2.7.1.196, 2.7.1.205]
  BHYOB78_03680: PTS system, cellobiose-specific IIC component [K02761]
  BHYOB78_06625: PTS sugar transporter subunit IIA [K02793; EC 2.7.1.191]
  BHYOB78_07290: PTS sugar transporter subunit IIABC [K02793; EC 2.7.1.191]
  BHYOB78_07270: PTS mannose transporter subunit IIAB [K02794; EC 2.7.1.191]
  BHYOB78_07260: PTS sucrose transporter subunit IIBC [K02795]
  BHYOB78_07265: PTS mannose transporter subunit IID [K02796]
  BHYOB78_09210: PTS sugar transporter subunit IIA [K02821; EC 2.7.1.194]
  BHYOB78_13200: PTS ascorbate transporter subunit IIB [K02822; EC 2.7.1.194]
  BHYOB78_04030: PTS sugar transporter [K23993; EC 2.7.3.9, 2.7.1.202]
  BHYOB78_07215: PTS cellobiose transporter subunit IIC [K02770; EC 2.7.1.202]
  BHYOB78_10980: PTS fructose transporter subunit IIA [K02770; EC 2.7.1.202]
  BHYOB78_07210: PTS sugar transporter subunit IIA [K02768; EC 2.7.1.202]
  BHYOB78_07200: PTS sugar transporter subunit IIA [K02768; EC 2.7.1.202]
  BHYOB78_10985: 1-phosphofructokinase [K00882; EC 2.7.1.56]
  BHYOB78_08405: 1-phosphofructokinase [K00882; EC 2.7.1.56]
  BHYOB78_06700: PTS fructose transporter subunit IIA [K02806; EC 2.7.1.-]
  BHYOB78_02490: PTS fructose transporter subunit IIA [K02806; EC 2.7.1.-]
  BHYOB78_04095: PTS fructose transporter subunit IIA [K02806; EC 2.7.1.-]
